MapMan bin: Cellular respiration > oxidative phosphorylation > cytochrome c oxidase complex > accessory assembly components > component COX19
Species: Marchantia polymorpha
Database: MapMan bin assignment (MapMan store resource 538)
Identifier: 2.4.5.3.7
Parent bin: Cellular respiration > oxidative phosphorylation > cytochrome c oxidase complex > accessory assembly components

Genes assigned to this bin (1):
- mapoly0075s0024
